# Photosynthesis > photophosphorylation > photosystem I > PS-I complex > component PsaL

Organism: Beta vulgaris subsp. vulgaris
Source: MapMan bin assignment (MapMan store resource 534)

Genes assigned to this bin (1):
- bv4_075220_usks

Identifier: 1.1.4.2.12
Parent bin: Photosynthesis > photophosphorylation > photosystem I > PS-I complex
